DTTP biosynthesis in Campylobacter devanensis

Class: Pyrimidine metabolism. Proteins placed by automatic annotation (unreviewed entries).

Member: thymidylate synthase (FAD) (EC 2.1.1.148). Genes: thyX (CIGN_0219, A0A1X9SQL7)
  dUMP + (6R)-5,10-methylene-5,6,7,8-tetrahydrofolate + NADPH + H(+) = dTMP + (6S)-5,6,7,8-tetrahydrofolate + NADP(+) [RHEA:29043]
